Organism: Citrus clementina
Source: MapMan bin assignment (PLAZA 5.0)

Genes assigned to this bin (2):
- LOC18043784 (carotenoid 9,10(9',10')-cleavage dioxygenase 1)
- LOC18043785 (carotenoid 9,10(9',10')-cleavage dioxygenase 1)

MapMan bin: Secondary metabolism > terpenoids > carotenoid biosynthesis > apocarotenoids > class-CCD1 carotenoid cleavage dioxygenase
Identifier: 9.1.6.3.1
Parent bin: Secondary metabolism > terpenoids > carotenoid biosynthesis > apocarotenoids
